Path2Models BMID000000142229: Pyruvate metabolism
Organism: Marinobacter sp. BSs20148
36 reactions and 54 genes.
The model assigns no subsystems; reactions are grouped by the KEGG pathway of their KEGG reaction, so a group may be only a fragment of its pathway. Arrows are two-way because the pipeline did not curate directions.

- CoA + acetoacetyl-CoA(4-) <=> 2 acetyl-CoA(4-) in the intracellular. Acetyl-CoA:acetyl-CoA C-acetyltransferase (EC 2.3.1.16, 2.3.1.9), encoded by MRBBS_2574 or MRBBS_3167 or MRBBS_3171 or MRBBS_3216.
- dihydrolipoylprotein + acetyl-CoA(4-) <=> CoA + [Dihydrolipoyllysine-residue acetyltransferase] S-acetyldihydrolipoyllysine in the intracellular. acetyl-CoA:enzyme N6-(dihydrolipoyl)lysine S-acetyltransferase (EC 2.3.1.12), encoded by MRBBS_3316 or MRBBS_1710 or MRBBS_3317 or MRBBS_3515.
- H(+) + [Dihydrolipoyllysine-residue acetyltransferase] S-acetyldihydrolipoyllysine + Thiamine diphosphate <=> 2-Hydroxyethyl-ThPP + Enzyme N6-(lipoyl)lysine in the intracellular. R03270 (EC 1.2.4.1), encoded by MRBBS_3317 or MRBBS_1710 or MRBBS_3316 or MRBBS_3515.
- H(+) + H(+) + pyruvate + Thiamine diphosphate <=> CO(2) + 2-Hydroxyethyl-ThPP in the intracellular. pyruvate:thiamin diphosphate acetaldehydetransferase (decarboxylating) (EC 1.2.4.1, 2.2.1.6, 4.1.1.1), encoded by MRBBS_3317 or MRBBS_0150 or MRBBS_0742 or MRBBS_0743 or MRBBS_1277 or MRBBS_2572 or MRBBS_2573 or MRBBS_3125 or MRBBS_3403 or MRBBS_1710 or MRBBS_3316 or MRBBS_3515.
- CO(2) + ADP + phosphoenolpyruvate <=> ATP + oxaloacetate in the intracellular. ATP:oxaloacetate carboxy-lyase (transphosphorylating;phosphoenolpyruvate-forming) (EC 4.1.1.49), encoded by MRBBS_3671 or MRBBS_2642.
- pyruvate + ATP + bicarbonate <=> H(+) + oxaloacetate + ADP + phosphate in the intracellular. Pyruvate:carbon-dioxide ligase (ADP-forming) (EC 6.4.1.1), encoded by MRBBS_2715 or MRBBS_1499 or MRBBS_1500 or MRBBS_1501.
- H(+) + oxaloacetate + phosphate <=> CO(2) + H2O + phosphoenolpyruvate in the intracellular. phosphate:oxaloacetate carboxy-lyase (adding phosphate;phosphoenolpyruvate-forming) (EC 4.1.1.31), encoded by MRBBS_2642 or MRBBS_3671.
- H(+) + oxaloacetate <=> CO(2) + pyruvate in the intracellular. oxaloacetate carboxy-lyase (pyruvate-forming) (EC 1.1.1.38, 1.1.1.40, 4.1.1.-, 4.1.1.3), encoded by MRBBS_1499 or MRBBS_1500 or MRBBS_1501 or MRBBS_2715.
- CO(2) + pyruvate + NADPH <=> NADP(+) + (S)-malate in the intracellular. (S)-Malate:NADP+ oxidoreductase(oxaloacetate-decarboxylating) (EC 1.1.1.38, 1.1.1.39, 1.1.1.40, 4.1.1.3), encoded by MRBBS_0690.
- H2O + fumarate(2-) <=> (S)-malate in the intracellular. (S)-malate hydro-lyase (fumarate-forming) (EC 4.2.1.2), encoded by MRBBS_1133 or MRBBS_3453.
- H(+) + FAD + (S)-malate <=> H(+) + FADH2 + oxaloacetate in the intracellular. (S)-Malate:(acceptor) oxidoreductase (EC 1.1.5.4, 1.1.99.16), encoded by MRBBS_1985 or MRBBS_3449.
- pyruvate + (S)-malate <=> (S)-lactate + oxaloacetate in the intracellular. (S)-Lactate:oxaloacetate oxidoreductase (EC 1.1.99.7), encoded by MRBBS_3816.
- 2 H(+) + pyruvate + 2 ferrocytochrome c <=> (S)-lactate + 2 ferricytochrome c in the intracellular. (S)-Lactate:ferricytochrome-c 2-oxidoreductase (EC 1.1.2.3), encoded by MRBBS_3816.
- H(+) + NADH(2-) + pyruvate <=> (S)-lactate + NAD(+) in the intracellular. (S)-Lactate:NAD+ oxidoreductase (EC 1.1.1.27), encoded by MRBBS_3816.
- H2O + acetaldehyde + NAD(+) <=> 2 H(+) + NADH(2-) + acetate in the intracellular. Acetaldehyde:NAD+ oxidoreductase (EC 1.17.1.4, 1.2.1.18, 1.2.1.19, 1.2.1.21, 1.2.1.22, 1.2.1.24, 1.2.1.28, 1.2.1.3, 1.2.1.31, 1.2.1.32, 1.2.1.36, 1.2.1.39, 1.2.1.41, 1.2.1.46, 1.2.1.47, 1.2.1.48, 1.2.1.5, 1.2.1.69, 1.2.1.8, 1.5.1.12), encoded by MRBBS_1100.
- acetyl phosphate(2-) + ADP <=> acetate + ATP in the intracellular. ATP:acetate phosphotransferase (EC 2.7.2.1, 2.7.2.15), encoded by MRBBS_1684.
- H(+) + acetate + ATP <=> diphosphate(3-) + acetyl AMP in the intracellular. ATP:acetate adenylyltransferase (EC 6.2.1.1), encoded by MRBBS_2594 or MRBBS_2633.
- H(+) + AMP + acetyl-CoA(4-) <=> CoA + acetyl AMP in the intracellular. acetyl adenylate:CoA acetyltransferase (EC 6.2.1.1), encoded by MRBBS_2594 or MRBBS_2633.
- acetyl phosphate(2-) + phosphate <=> diphosphate(3-) + acetate in the intracellular. diphosphate:acetate phosphotransferase (EC 2.7.2.12), encoded by MRBBS_1684.
- H2O + NADP(+) + acetaldehyde <=> 2 H(+) + acetate + NADPH in the intracellular. Acetaldehyde:NADP+ oxidoreductase (EC 1.2.1.3, 1.2.1.4, 1.2.1.5), encoded by MRBBS_1100.
- CoA + acetate + ATP <=> acetyl-CoA(4-) + ADP + phosphate in the intracellular. Acetate:CoA ligase (ADP-forming) (EC 6.2.1.13), encoded by MRBBS_2594 or MRBBS_2633.
- H2O + acetyl-CoA(4-) + 3-methyl-2-oxobutanoate <=> H(+) + CoA + (2S)-2-isopropylmalate(2-) in the intracellular. acetyl-CoA:3-methyl-2-oxobutanoate C-acetyltransferase (thioester-hydrolysing, carboxymethyl-forming) (EC 2.3.3.13, 4.1.3.12), encoded by MRBBS_0746 or MRBBS_2343.
- CoA + acetyl phosphate(2-) <=> acetyl-CoA(4-) + phosphate in the intracellular. acetyl-CoA:phosphate acetyltransferase (EC 2.3.1.8), encoded by MRBBS_1683.
- H2O + acetyl-CoA(4-) + glyoxylate <=> H(+) + CoA + (S)-malate in the intracellular. acetyl-CoA:glyoxylate C-acetyltransferase (thioester-hydrolysing, carboxymethyl-forming) (EC 2.3.3.9, 4.1.3.2), encoded by MRBBS_2443.
- NAD(+) + (S)-malate <=> NADH(2-) + CO(2) + pyruvate in the intracellular. (S)-malate:NAD+ oxidoreductase (decarboxylating) (EC 1.1.1.38, 1.1.1.39, 1.1.1.40, 4.1.1.3), encoded by MRBBS_0690.
- H(+) + CO(2) + reduced ferredoxin + acetyl-CoA(4-) <=> CoA + oxidized ferredoxin + pyruvate in the intracellular. pyruvate:ferredoxin 2-oxidoreductase (CoA-acetylating) (EC 1.2.7.-, 1.2.7.1), encoded by MRBBS_1710 or MRBBS_3316 or MRBBS_3317 or MRBBS_3515.
- pyruvate + ATP <=> H(+) + ADP + phosphoenolpyruvate in the intracellular. ATP:pyruvate 2-O-phosphotransferase (EC 2.7.1.40), encoded by MRBBS_2423 or MRBBS_1674 or MRBBS_2479.
- H2O + pyruvate + ATP <=> 2 H(+) + AMP + phosphoenolpyruvate + phosphate in the intracellular. ATP:pyruvate,water phosphotransferase (EC 2.7.9.2), encoded by MRBBS_2479 or MRBBS_2423.
- pyruvate + ribonucleoside triphosphate <=> ribonucleoside diphosphate + phosphoenolpyruvate in the intracellular. NTP:pyruvate O2-phosphotransferase (EC 2.7.1.40), encoded by MRBBS_2423 or MRBBS_2479.
- H(+) + oxaloacetate + GTP <=> CO(2) + GDP(2-) + phosphoenolpyruvate in the intracellular. GTP:oxaloacetate carboxy-lyase (adding GTP;phosphoenolpyruvate-forming) (EC 4.1.1.32), encoded by MRBBS_2642 or MRBBS_3671.
- H(+) + CO(2) + phosphoenolpyruvate + IDP <=> ITP(3-) + oxaloacetate in the intracellular. ITP:oxaloacetate carboxy-lyase (adding ITP; phosphoenolpyruvate-forming) (EC 4.1.1.32, 4.1.1.49), encoded by MRBBS_2642 or MRBBS_3671.
- CoA + pyruvate <=> acetyl-CoA(4-) + formate in the intracellular. Acetyl-CoA:formate C-acetyltransferase (EC 1.97.1.4, 2.3.1.54), encoded by MRBBS_1710 or MRBBS_3316 or MRBBS_3317 or MRBBS_3515.
- H(+) + malonyl-CoA(5-) + ADP + phosphate <=> acetyl-CoA(4-) + ATP + bicarbonate in the intracellular. Acetyl-CoA:carbon-dioxide ligase (ADP-forming) (EC 6.4.1.2), encoded by MRBBS_1427 or MRBBS_2126 or MRBBS_3486 or MRBBS_3487.
- H(+) + NADH(2-) + Enzyme N6-(lipoyl)lysine <=> dihydrolipoylprotein + NAD(+) in the intracellular. enzyme N6-(dihydrolipoyl)lysine:NAD+ oxidoreductase (EC 1.8.1.4), encoded by MRBBS_1710 or MRBBS_3515 or MRBBS_1708 or MRBBS_1709 or MRBBS_2856 or MRBBS_2857 or MRBBS_2858 or MRBBS_3316 or MRBBS_3317.
- methylglyoxal + glutathione <=> (R)-S-lactoylglutathionate(1-) in the intracellular. (R)-S-Lactoylglutathione methylglyoxal-lyase (isomerizing) (EC 4.4.1.5), encoded by MRBBS_1143 or MRBBS_2872.
- succinate(2-) + Ubiquinone <=> Ubiquinol + fumarate(2-) in the intracellular. Succinate:ubiquinone oxidoreductase (EC 1.3.5.1), encoded by MRBBS_1704 or MRBBS_1705 or MRBBS_1706 or MRBBS_1707.